MapMan bin: Protein biosynthesis > organelle machinery > mitochondrial ribosome > large ribosomal subunit proteome > component mtRPL7/L12
Species: Secale cereale
Database: MapMan bin assignment (PLAZA 5.0)
Identifier: 17.7.1.1.8
Parent bin: Protein biosynthesis > organelle machinery > mitochondrial ribosome > large ribosomal subunit proteome

Genes assigned to this bin (8):
- GWHGASIY004513
- GWHGASIY031543
- GWHGASIY018565
- GWHGASIY007246
- GWHGASIY007005
- GWHGASIY014267
- GWHGASIY031541
- GWHGASIY014268
